Pyridoxal 5'-phosphate biosynthesis in Slackia exigua ATCC 700122

Class: Cofactor biosynthesis. Proteins placed by automatic annotation (unreviewed entries).

Member: pyridoxal 5'-phosphate synthase (glutamine hydrolyzing) (EC 4.3.3.6). Genes: pdxS (HMPREF0762_01523, D0WI51)
  aldehydo-D-ribose 5-phosphate + D-glyceraldehyde 3-phosphate + L-glutamine = pyridoxal 5'-phosphate + L-glutamate + phosphate + 3 H2O + H(+) [RHEA:31507]
Member: pyridoxal 5'-phosphate synthase (glutamine hydrolyzing) (EC 4.3.3.6); glutaminase (EC 3.5.1.2). Genes: pdxT (HMPREF0762_01524, D0WI52)
  aldehydo-D-ribose 5-phosphate + D-glyceraldehyde 3-phosphate + L-glutamine = pyridoxal 5'-phosphate + L-glutamate + phosphate + 3 H2O + H(+) [RHEA:31507]
  L-glutamine + H2O = L-glutamate + NH4(+) [RHEA:15889]
